L-valine biosynthesis in Methanosalsum zhilinae DSM 4017

Class: Amino-acid biosynthesis. Proteins placed by automatic annotation (unreviewed entries).

Sub-pathway: L-valine from pyruvate
Step 1 of 4: acetolactate synthase (EC 2.2.1.6). Genes: Mzhil_0525 (F7XQ34), Mzhil_0526 (F7XQ35)
  2 pyruvate + H(+) = (2S)-2-acetolactate + CO2 [RHEA:25249]
Step 2 of 4: ketol-acid reductoisomerase (NADP(+)) (EC 1.1.1.86); ketol-acid reductoisomerase [NAD(P)(+)] (EC 1.1.1.383); ketol-acid reductoisomerase (NAD(+)) (EC 1.1.1.382). Genes: ilvC (Mzhil_0524, F7XQ33)
  (2R)-2,3-dihydroxy-3-methylbutanoate + NADP(+) = (2S)-2-acetolactate + NADPH + H(+) [RHEA:22068]
  (2R,3R)-2,3-dihydroxy-3-methylpentanoate + NADP(+) = (S)-2-ethyl-2-hydroxy-3-oxobutanoate + NADPH + H(+) [RHEA:13493]
  (2R)-2,3-dihydroxy-3-methylbutanoate + NAD(+) = (2S)-2-acetolactate + NADH + H(+) [RHEA:30627]
Step 3 of 4: dihydroxy-acid dehydratase (EC 4.2.1.9). Genes: ilvD (Mzhil_0749, F7XKL0)
  (2R,3R)-2,3-dihydroxy-3-methylpentanoate = (S)-3-methyl-2-oxopentanoate + H2O [RHEA:27694]
  (2R)-2,3-dihydroxy-3-methylbutanoate = 3-methyl-2-oxobutanoate + H2O [RHEA:24809]
Step 4 of 4: branched-chain-amino-acid transaminase (EC 2.6.1.42). Genes: ilvE (Mzhil_0104, F7XL54)
  L-isoleucine + 2-oxoglutarate = (S)-3-methyl-2-oxopentanoate + L-glutamate [RHEA:24801]
  L-valine + 2-oxoglutarate = 3-methyl-2-oxobutanoate + L-glutamate [RHEA:24813]
  L-leucine + 2-oxoglutarate = 4-methyl-2-oxopentanoate + L-glutamate [RHEA:18321]
